MapMan bin: RNA processing > RNA surveillance > non-canonical RNA decapping and decay
Species: Glycine max
Database: MapMan bin assignment (PLAZA 5.0)
Identifier: 16.4.3
Parent bin: RNA processing > RNA surveillance
Child terms with annotated genes: RNA processing > RNA surveillance > non-canonical RNA decapping and decay > decapping nuclease (DXO1) (2); RNA processing > RNA surveillance > non-canonical RNA decapping and decay > exoribonuclease (RAT1/XRN2) (2)

RNA processing > RNA surveillance > non-canonical RNA decapping and decay > decapping nuclease (DXO1) (2):
- LOC100778656 (NAD-capped RNA hydrolase DXO1)
- LOC100798780 (NAD-capped RNA hydrolase DXO1)

RNA processing > RNA surveillance > non-canonical RNA decapping and decay > exoribonuclease (RAT1/XRN2) (2):
LOC100783068 LOC100785683
